Lanosterol biosynthesis in Zostera marina

Class: Terpene metabolism. Proteins placed by automatic annotation (unreviewed entries).

Sub-pathway: lanosterol from farnesyl diphosphate
Step 1 of 3: squalene synthase (EC 2.5.1.21). Genes: ZOSMA_8G01150 (A0A0K9NJM3)
  2 (2E,6E)-farnesyl diphosphate + NADH + H(+) = squalene + 2 diphosphate + NAD(+) [RHEA:32299]
  2 (2E,6E)-farnesyl diphosphate + NADPH + H(+) = squalene + 2 diphosphate + NADP(+) [RHEA:32295]
Step 2 of 3: squalene monooxygenase (EC 1.14.14.17). Genes: ZOSMA_114G00400 (A0A0K9Q2E2)
  squalene + reduced [NADPH--hemoprotein reductase] + O2 = (S)-2,3-epoxysqualene + oxidized [NADPH--hemoprotein reductase] + H2O + H(+) [RHEA:25282]
